Siroheme biosynthesis in Listeria aquatica FSL S10-1188

Class: Porphyrin-containing compound metabolism. Proteins placed by automatic annotation (unreviewed entries).

Other members. Genes: MAQA_13685 (W7B3D1)
